Lipoate biosynthesis in Gibbsiella quercinecans FRB97

Genome GCF_002291425.1 (Gammaproteobacteria); 3 of 3 orthologous groups present.

- LipA, Lipoate synthase (COG0320; EC 2.8.1.8): AWC35_RS05980 (WP_095845497.1, 321 aa)
  [[Fe-S] cluster scaffold protein carrying a second [4Fe-4S](2+) cluster] + N(6)-octanoyl-L-lysyl-[protein] + 2 oxidized [2Fe-2S]-[ferredoxin] + 2 S-adenosyl-L-methionine + 4 H(+) = [[Fe-S] cluster scaffold protein] + N(6)-[(R)-dihydrolipoyl]-L-lysyl-[protein] + 4 Fe(3+) + 2 hydrogen sulfide + 2 5'-deoxyadenosine + 2 L-methionine + 2 reduced [2Fe-2S]-[ferredoxin]
- LipB, Lipoate-protein ligase B (COG0321; EC 2.3.1.181): AWC35_RS05970 (WP_095845495.1, 222 aa)
  octanoyl-[ACP] + L-lysyl-[protein] = N(6)-octanoyl-L-lysyl-[protein] + holo-[ACP] + H(+)
- LplA, Lipoate-protein ligase A (COG0095; EC 6.3.1.20): AWC35_RS01370 (WP_095844695.1, 261 aa)
  L-lysyl-[lipoyl-carrier protein] + (R)-lipoate + ATP = N(6)-[(R)-lipoyl]-L-lysyl-[lipoyl-carrier protein] + AMP + diphosphate + H(+)
